Peroxisome - Chimaeribacter arupi
KEGG pathway caru04146
Organism: Chimaeribacter arupi (Prokaryotes > Bacteria > Enterobacteria > Chimaeribacter)
The steps and any description are KEGG's general ones. This genome's genes are matched to them by orthology.
Class: Cellular Processes > Transport and catabolism

Peroxisomes are essential organelles that play a key role in redox signalling and lipid homeostasis. They contribute to many crucial metabolic processes such as fatty acid oxidation, biosynthesis of ether lipids and free radical detoxification. The biogenesis of peroxisomes starts with the early peroxins PEX3, PEX16 and PEX19 and proceeds via several steps. The import of membrane proteins into peroxisomes needs PEX19 for recognition, targeting and insertion via docking at PEX3. Matrix proteins in the cytosol are recognized by peroxisomal targeting signals (PTS) and transported to the docking complex at the peroxisomal membrane. Peroxisomes' deficiencies lead to severe and often fatal inherited peroxisomal disorders (PD). PDs are usually classified in two groups. The first group is disorders of peroxisome biogenesis which include Zellweger syndrome, and the second group is single peroxisomal enzyme deficiencies.

Genes:
* fadD (P0E69_09300): long-chain-fatty-acid--CoA ligase FadD [K01897; EC 6.2.1.3]
* nudC (P0E69_18435): NAD(+) diphosphatase [K03426; EC 3.6.1.22]
* icd (P0E69_12150): NADP-dependent isocitrate dehydrogenase [K00031; EC 1.1.1.42]
* P0E69_15480: catalase [K03781; EC 1.11.1.6]
* sodC (P0E69_11445): superoxide dismutase [Cu-Zn] SodC [K04565; EC 1.15.1.1]
* sodA (P0E69_00230): superoxide dismutase [Mn] [K04564; EC 1.15.1.1]
